Habp2
Organism: Rattus norvegicus (translated from human by orthology)
Evidence: text mining, prediction, high-throughput screens or automatic expansion of pathway diagrams; not curated as such by hand
Identifier: F1M8H8

Text-mined or predicted regulation:
1. Transcription factors without a cited paper, each regulates transcription of Habp2: A0A8I5ZMQ8, Ets1, Foxa1, Foxp1, Gata3, Mitf, Prdm14, Tfap2c [PAZAR, DoRothEA confidence D]; Elf3 [ARACNe-GTEx, ReMap, DoRothEA confidence C]; Smad4 [ReMap, DoRothEA confidence D]